Organism: Cellulomonas fimi. Proteins placed by automatic annotation (unreviewed entries).

Member: glycerol-3-phosphate dehydrogenase [NAD(P)(+)] (EC 1.1.1.94); glycerol-3-phosphate dehydrogenase (NAD(+)) (EC 1.1.1.8). Genes: gpsA (HIR71_13355, A0A7Y0LZW3)
  sn-glycerol 3-phosphate + NAD(+) = dihydroxyacetone phosphate + NADH + H(+) [RHEA:11092]
  sn-glycerol 3-phosphate + NADP(+) = dihydroxyacetone phosphate + NADPH + H(+) [RHEA:11096]

Pathway: glycerophospholipid metabolism (membrane lipid metabolism) in Cellulomonas fimi.
